Organism: Homo sapiens
Evidence: text mining, prediction, high-throughput screens or automatic expansion of pathway diagrams; not curated as such by hand

Text-mined or predicted regulation:
1. CEBPG (CCAAT/enhancer-binding protein gamma) induces transcription of [this gene product] [ExTRI; PMID 14667815, 1654768, 2050667]
2. CEBPB (CCAAT/enhancer-binding protein beta) induces transcription of [this gene product] [ExTRI, TFactS, DoRothEA confidence D; PMID 1620113]
3. DBP (D site-binding protein) induces transcription of [this gene product] [TFactS, DoRothEA confidence D; PMID 1620113]
4. DDIT3 (DNA damage-inducible transcript 3 protein) induces transcription of [this gene product] [ExTRI; PMID 14667815]
5. DDIT3 (DDIT3 upstream open reading frame protein) induces transcription of [this gene product] [ExTRI; PMID 14667815]
6. DNMT1 (DNA (cytosine-5)-methyltransferase 1) induces transcription of [this gene product] [ExTRI; PMID 22301686]
7. GATA2 (Endothelial transcription factor GATA-2) induces transcription of [this gene product] [GEREDB; PMID 16153155]
8. RARB (Retinoic acid receptor beta) induces transcription of [this gene product] [ExTRI; PMID 1996113]
9. USF1 (Upstream stimulatory factor 1) induces transcription of [this gene product] [ExTRI; PMID 1869565]
10. Transcription factors without a cited paper, each regulates transcription of [this gene product]: CTCF, FOS, GATA3 [PAZAR, DoRothEA confidence D]

Target: ADH1C
Identifier: P00326
Protein name: Alcohol dehydrogenase 1C